# Two-component system - Shewanella zhangzhouensis
KEGG pathway szh02020
Organism: Shewanella zhangzhouensis (Prokaryotes > Bacteria > other Gammaproteobacteria > Shewanella)
Derived from the reference map by orthology, which does not show that the pathway is active here.
Class: Environmental Information Processing > Signal transduction

Two-component signal transduction systems enable bacteria to sense, respond, and adapt to changes in their environment or in their intracellular state. Each two-component system consists of a sensor protein-histidine kinase (HK) and a response regulator (RR). In the prototypical two-component pathway, the sensor HK phosphorylates its own conserved His residue in response to a signal(s) in the environment. Subsequently, the phosphoryl group of HK is transferred onto a specific Asp residue on the RR. The activated RR can then effect changes in cellular physiology, often by regulating gene expression. Two-component pathways thus often enable cells to sense and respond to stimuli by inducing changes in transcription.

Interactions and regulation (reference wiring, genes placed by orthology)
  Key: -> activation, -| inhibition, => induced expression, =| repressed expression, --- binding, -+- dissociation, ..> indirect effect, -/- lost interaction, ... state change.
  Orthophosphate is linked to phoR (relation type not given)
  phoR -> phoB (phosphorylation)
  phoB => K0H63_02680 [ALP]
  Nitrate/Nitrite is linked to narQ (relation type not given)
  narQ -> K0H63_03615 [narP] (phosphorylation)
  Magnesium cation is linked to K0H63_08245 [phoQ]/K0H63_18120 [phoQ] (relation type not given)
  K0H63_08245 [phoQ]/K0H63_18120 [phoQ] -> K0H63_08250 [phoP]/K0H63_18115 [phoP] (phosphorylation)
  Polymyxin B is linked to K0H63_08245 [phoQ]/K0H63_18120 [phoQ] (relation type not given)
  Potassium cation is linked to envZ (relation type not given)
  envZ -> ompR (phosphorylation)
  ompR => K0H63_06790 [ompF]
  D-Glucose 6-phosphate is linked to K0H63_17730 [uhpC] (relation type not given)
  K0H63_00740 [rstB]/K0H63_03540 [rstB] -> K0H63_02335 [rstA] (phosphorylation)
  K0H63_18765 [cpxA] -> K0H63_18760 [cpxR] (phosphorylation)
  D-Glucose is linked to K0H63_06345 [rcsF] (relation type not given)
  csrA => barA
  barA -> uvrY (phosphorylation)
  Trimethylamine N-oxide is linked to torS (relation type not given)
  torS -> torR (phosphorylation)
  torR => torC; torA; torD
  glnD -> glnB
  glnB -> glnL
  glnL -> glnG (phosphorylation)
  glnG => glnA/K0H63_06390 [glnA]/K0H63_14695 [glnA]
  Nitrogen is linked to glnL (relation type not given)
  K0H63_17735 [pgtC] -> K0H63_17740 [pgtB]
  K0H63_17740 [pgtB] -> K0H63_17745 [pgtA] (phosphorylation)
  Succinate/(S)-Malate/L-Aspartate is linked to K0H63_12390 [dctB] (relation type not given)
  K0H63_12390 [dctB] -> K0H63_12395 [dctD] (phosphorylation)
  K0H63_16925 [rpoN] => K0H63_01985 [pilA]
  the complex of K0H63_10575 [cheA]/K0H63_12700 [cheA]/K0H63_19080 [cheA] + K0H63_02830 [aer] group (K0H63_02830 [aer], K0H63_05395 [aer], K0H63_10525 [aer], K0H63_00095 [mcp], K0H63_03500 [mcp], K0H63_03600 [mcp], K0H63_03655 [mcp], K0H63_04225 [mcp], K0H63_05115 [mcp], K0H63_08915 [mcp], K0H63_10570 [mcp], K0H63_10590 [mcp], K0H63_11000 [mcp], K0H63_11970 [mcp], K0H63_12955 [mcp], K0H63_13035 [mcp], K0H63_13895 [mcp], K0H63_14505 [mcp], K0H63_14650 [mcp], K0H63_15550 [mcp], K0H63_15850 [mcp], K0H63_19090 [mcp], K0H63_19165 [mcp], K0H63_19220 [mcp], K0H63_19630 [mcp]) + K0H63_10565 [cheW] group (K0H63_10565 [cheW], K0H63_12675 [cheW], K0H63_12680 [cheW], K0H63_19085 [cheW]) -> cheY group (cheY, K0H63_10585 [cheY], K0H63_17260 [cheY], K0H63_19075 [cheY]); K0H63_10550 [cheB]/K0H63_12695 [cheB]/K0H63_19100 [cheB]; K0H63_11390 [cheV]/K0H63_12275 [cheV]/K0H63_12915 [cheV] (phosphorylation)
  K0H63_10550 [cheB]/K0H63_12695 [cheB]/K0H63_19100 [cheB] -| K0H63_02830 [aer] group (demethylation)
  K0H63_10560 [cheR]/K0H63_12910 [cheR]/K0H63_19095 [cheR] -> K0H63_02830 [aer] group (methylation)
  Tetrathionate is linked to K0H63_13385 [ttrS]/K0H63_17395 [ttrS] (relation type not given)
  K0H63_13385 [ttrS]/K0H63_17395 [ttrS] -> K0H63_13380 [ttrR]/K0H63_17400 [ttrR] (phosphorylation)
  K0H63_12820 [flrA] => K0H63_12815 [flrB]
  K0H63_12815 [flrB] -> K0H63_12810 [flrC] (phosphorylation)
  K0H63_16925 [rpoN] => K0H63_12815 [flrB]
  Pyruvate -> K0H63_06955 [btsS]
  K0H63_06955 [btsS] -> btsR (phosphorylation)
  K0H63_17425 [regB] -> K0H63_17420 [regA] (phosphorylation)
  K0H63_17420 [regA] => petA; K0H63_16550 [CYTB]; K0H63_16545 [CYC1]; ccoN; ccoO; K0H63_10015 [ccoQ]; ccoP; K0H63_13055 [cydA]; cydB; cydX
  flgM -| K0H63_12715 [fliA]

Genes
  phoR (K0H63_05840): phosphate regulon sensor histidine kinase PhoR [K07636; EC 2.7.13.3]
  phoB (K0H63_05835): phosphate regulon transcriptional regulator PhoB [K07657]
  K0H63_02680: alkaline phosphatase [K01077; EC 3.1.3.1]
  K0H63_16050: alkaline phosphatase D family protein [K01113; EC 3.1.3.1]
  K0H63_05845: phosphate ABC transporter substrate-binding protein PstS family protein [K02040]
  K0H63_08245: sensor histidine kinase [K07637; EC 2.7.13.3]
  K0H63_18120: GHKL domain-containing protein [K07637; EC 2.7.13.3]
  K0H63_08250: response regulator [K07660]
  K0H63_18115: response regulator transcription factor [K07660]
  envZ (K0H63_19160): two-component system sensor histidine kinase EnvZ [K07638; EC 2.7.13.3]
  ompR (K0H63_19155): two-component system response regulator OmpR [K07659]
  K0H63_06790: porin [K09476]
  K0H63_18765: HAMP domain-containing protein [K07640; EC 2.7.13.3]
  K0H63_18760: response regulator [K07662]
  K0H63_00740: hypothetical protein [K07639; EC 2.7.13.3]
  K0H63_03540: two-component sensor histidine kinase [K07639; EC 2.7.13.3]
  K0H63_02335: response regulator transcription factor [K07661]
  K0H63_05985: response regulator [K07664]
  K0H63_18970: efflux RND transporter periplasmic adaptor subunit [K07798]
  K0H63_18975: CusA/CzcA family heavy metal efflux RND transporter [K07787]
  K0H63_12845: flagellin FliC [K02406]
  K0H63_12850: flagellin FliC [K02406]
  K0H63_12715: RNA polymerase sigma factor FliA [K02405]
  pomA (K0H63_13545): flagellar motor protein PomA [K02556]
  torS (K0H63_05345): TMAO reductase system sensor histidine kinase/response regulator TorS [K07647; EC 2.7.13.3]
  torR (K0H63_05335): two-component system response regulator TorR [K07772]
  torC (K0H63_05360): pentaheme c-type cytochrome TorC [K03532]
  torA (K0H63_05355): trimethylamine-N-oxide reductase TorA [K07811; EC 1.7.2.3]
  torD (K0H63_05350): molecular chaperone TorD [K03533]
  arcA (K0H63_03390): two-component system response regulator ArcA [K07773]
  K0H63_19055: COX15/CtaA family protein [K02259; EC 1.17.99.9]
  dnaA (K0H63_00005): chromosomal replication initiator protein DnaA [K02313]
  K0H63_14575: NAD-dependent malic enzyme [K00027; EC 1.1.1.38]
  K0H63_19515: ATP-binding cassette domain-containing protein [K09697; EC 7.2.2.4]
  K0H63_19520: ABC transporter permease subunit [K09696]
  K0H63_06955: sensor histidine kinase [K27882; EC 2.7.13.3]
  btsR (K0H63_06950): two-component system response regulator BtsR [K27883]
  narQ (K0H63_03620): nitrate/nitrite two-component system sensor histidine kinase NarQ [K07674; EC 2.7.13.3]
  K0H63_03615: response regulator [K07685]
  K0H63_17730: MFS transporter [K07783]
  K0H63_06345: hypothetical protein [K06080]
  barA (K0H63_05575): two-component sensor histidine kinase BarA [K07678; EC 2.7.13.3]
  uvrY (K0H63_08620): UvrY/SirA/GacA family response regulator transcription factor [K07689]
  csrA (K0H63_05670): carbon storage regulator CsrA [K03563]
  K0H63_03880: pilus assembly protein [K02651]
  K0H63_03885: pilus assembly protein [K02651]
  K0H63_03905: hypothetical protein [K02651]
  cpaB (K0H63_03910): Flp pilus assembly protein CpaB [K02279]
  K0H63_03915: pilus assembly protein N-terminal domain-containing protein [K02280]
  tadA (K0H63_03920): Flp pilus assembly complex ATPase component TadA [K02283; EC 7.4.2.8]
  K0H63_03925: type II secretion system F family protein [K12510]
  K0H63_03930: type II secretion system F family protein [K12511]
  glnD (K0H63_06195): bifunctional uridylyltransferase/uridylyl-removing protein GlnD [K00990; EC 2.7.7.59]
  glnB (K0H63_05080): nitrogen regulatory protein P-II [K04751]
  glnL (K0H63_18730): nitrogen regulation protein NR(II) [K07708; EC 2.7.13.3]
  glnG (K0H63_18735): nitrogen regulation protein NR(I) [K07712]
  K0H63_06390: glutamine synthetase family protein [K01915; EC 6.3.1.2]
  K0H63_14695: glutamine synthetase family protein [K01915; EC 6.3.1.2]
  glnA (K0H63_18680): glutamate--ammonia ligase [K01915; EC 6.3.1.2]
  K0H63_07375: acetyl-CoA C-acyltransferase [K00626; EC 2.3.1.9]
  K0H63_17735: extracellular solute-binding protein [K08478]
  K0H63_17740: two-component sensor histidine kinase [K08475; EC 2.7.13.3]
  K0H63_17745: sigma-54 dependent transcriptional regulator [K08476]
  K0H63_12390: sensor histidine kinase [K10125; EC 2.7.13.3]
  K0H63_12395: sigma-54 dependent transcriptional regulator [K10126]
  K0H63_16925: RNA polymerase factor sigma-54 [K03092]
  K0H63_01985: prepilin-type N-terminal cleavage/methylation domain-containing protein [K02650]
  cybH (K0H63_09040): Ni/Fe-hydrogenase, b-type cytochrome subunit [K03620]
  K0H63_10560: protein-glutamate O-methyltransferase CheR [K00575; EC 2.1.1.80]
  K0H63_12910: protein-glutamate O-methyltransferase CheR [K00575; EC 2.1.1.80]
  K0H63_19095: protein-glutamate O-methyltransferase CheR [K00575; EC 2.1.1.80]
  K0H63_00095: methyl-accepting chemotaxis protein [K03406]
  K0H63_03500: HAMP domain-containing protein [K03406]
  K0H63_03600: methyl-accepting chemotaxis protein [K03406]
  K0H63_03655: PAS domain-containing methyl-accepting chemotaxis protein [K03406]
  K0H63_04225: methyl-accepting chemotaxis protein [K03406]
  K0H63_05115: methyl-accepting chemotaxis protein [K03406]
  K0H63_08915: methyl-accepting chemotaxis protein [K03406]
  K0H63_10570: methyl-accepting chemotaxis protein [K03406]
  K0H63_10590: hypothetical protein [K03406]
  K0H63_11000: methyl-accepting chemotaxis protein [K03406]
  K0H63_11970: methyl-accepting chemotaxis protein [K03406]
  K0H63_12955: methyl-accepting chemotaxis protein [K03406]
  K0H63_13035: methyl-accepting chemotaxis protein [K03406]
  K0H63_13895: methyl-accepting chemotaxis protein [K03406]
  K0H63_14505: hypothetical protein [K03406]
  K0H63_14650: methyl-accepting chemotaxis protein [K03406]
  K0H63_15550: methyl-accepting chemotaxis protein [K03406]
  K0H63_15850: cache domain-containing protein [K03406]
  K0H63_19090: PAS domain-containing protein [K03406]
  K0H63_19165: HAMP domain-containing protein [K03406]
  K0H63_19220: methyl-accepting chemotaxis protein [K03406]
  K0H63_19630: hypothetical protein [K03406]
  K0H63_02830: methyl-accepting chemotaxis protein [K03776]
  K0H63_05395: PAS domain-containing protein [K03776]
  K0H63_10525: methyl-accepting chemotaxis protein [K03776]
  K0H63_10565: chemotaxis protein CheW [K03408]
  K0H63_12675: chemotaxis protein CheW [K03408]
  K0H63_12680: chemotaxis protein CheW [K03408]
  K0H63_19085: chemotaxis protein CheW [K03408]
  K0H63_10575: chemotaxis protein CheA [K03407; EC 2.7.13.3]
  K0H63_12700: chemotaxis protein CheA [K03407; EC 2.7.13.3]
  K0H63_19080: chemotaxis protein CheA [K03407; EC 2.7.13.3]
  K0H63_10585: response regulator [K03413]
  cheY (K0H63_12710): chemotaxis response regulator CheY [K03413]
  K0H63_17260: response regulator [K03413]
  K0H63_19075: response regulator [K03413]
  K0H63_10550: chemotaxis response regulator protein-glutamate methylesterase [K03412; EC 3.1.1.61, 3.5.1.44]
  K0H63_12695: chemotaxis response regulator protein-glutamate methylesterase [K03412; EC 3.1.1.61, 3.5.1.44]
  K0H63_19100: chemotaxis response regulator protein-glutamate methylesterase [K03412; EC 3.1.1.61, 3.5.1.44]
  K0H63_11390: chemotaxis protein CheV [K03415]
  K0H63_12275: chemotaxis protein [K03415]
  K0H63_12915: chemotaxis protein CheV [K03415]
  K0H63_12375: TRAP transporter substrate-binding protein [K11688]
  dctP (K0H63_14095): TRAP transporter substrate-binding protein DctP [K11688]
  K0H63_12380: TRAP transporter small permease [K11689]
  K0H63_14105: TRAP transporter small permease subunit [K11689]
  K0H63_12385: TRAP transporter large permease subunit [K11690]
  K0H63_14100: TRAP transporter large permease subunit [K11690]
  K0H63_13385: PhnD/SsuA/transferrin family substrate-binding protein [K13040; EC 2.7.13.3]
  K0H63_17395: PhnD/SsuA/transferrin family substrate-binding protein [K13040; EC 2.7.13.3]
  K0H63_13380: response regulator [K13041]
  K0H63_17400: LuxR C-terminal-related transcriptional regulator [K13041]
  K0H63_12820: sigma-54 dependent transcriptional regulator [K10941]
  K0H63_12815: PAS domain-containing sensor histidine kinase [K10942; EC 2.7.13.3]
  K0H63_12810: sigma-54 dependent transcriptional regulator [K10943]
  crp (K0H63_16470): cAMP-activated global transcriptional regulator CRP [K10914]
  glsB (K0H63_13825): glutaminase B [K01425; EC 3.5.1.2]
  K0H63_17425: sensor histidine kinase [K15011; EC 2.7.13.3]
  K0H63_17420: response regulator [K15012]
  petA (K0H63_16555): ubiquinol-cytochrome c reductase iron-sulfur subunit [K00411; EC 7.1.1.8]
  K0H63_16550: cytochrome bc complex cytochrome b subunit [K00412]
  K0H63_16545: cytochrome c1 [K00413]
  ccoN (K0H63_10005): cytochrome-c oxidase, cbb3-type subunit I [K00404; EC 7.1.1.9]
  ccoO (K0H63_10010): cytochrome-c oxidase, cbb3-type subunit II [K00405]
  K0H63_10015: CcoQ/FixQ family Cbb3-type cytochrome c oxidase assembly chaperone [K00407]
  ccoP (K0H63_10020): cytochrome-c oxidase, cbb3-type subunit III [K00406]
  K0H63_13055: cytochrome ubiquinol oxidase subunit I [K00425; EC 7.1.1.7]
  cydB (K0H63_13050): cytochrome d ubiquinol oxidase subunit II [K00426; EC 7.1.1.7]
  cydX (K0H63_13045): cytochrome bd-I oxidase subunit CydX [K00424; EC 7.1.1.7]
  K0H63_02555: TolC family protein [K12340]
  tolC (K0H63_16720): outer membrane channel protein TolC [K12340]
  K0H63_12635: SLBB domain-containing protein [K01991]
  K0H63_11200: low molecular weight phosphotyrosine protein phosphatase [K25307; EC 3.1.3.48]
  flgM (K0H63_12925): flagellar biosynthesis anti-sigma factor FlgM [K02398]

Compounds on the reference map, across all species
Oxygen; Orthophosphate; L-Glutamate; D-Glucose; Manganese; Oxaloacetate; Zinc cation; Succinate; L-Aspartate; L-Glutamine; Copper; Nitrite; D-Glucose 6-phosphate; Fumarate; (S)-Malate; Citrate; Acetoacetate; CO; Potassium cation; Nitrate; Hydrogen; Nickel; Magnesium cation; Ubiquinone; Nitric oxide; L-Noradrenaline; Nitrogen; L-Adrenaline; Menaquinone; L-Fucose; Trimethylamine N-oxide; Bacitracin; Tetrathionate; (3R)-3-Hydroxydodecanoyl-[acyl-carrier protein]; 2-Demethylmenaquinone; Fe-enterobactin; Vancomycin; Lead; Polymyxin B; N-(3-(S)-Hydroxybutyryl)homoserine lactone; 3-Hydroxy-palmitic acid methyl ester; Ramoplanin A2; Colistin sulfate; Fe3+; AI-2; 3',5'-Cyclic diGMP; CAI-1; 12-Methyltetradecanoic acid; cis-11-Methyl-2-dodecenoic acid; AIP-1; CSP; AIP-2; AIP-3; AIP-4; AgrD1 peptide

Related pathways
  Oxidative phosphorylation; Peptidoglycan biosynthesis; Nitrogen metabolism; Bacterial chemotaxis; Flagellar assembly; Bacterial secretion system
